Organism: Mus musculus
Source: Rat Genome Database disease ontology annotations
Evidence codes: ISO sequence orthology

Genes annotated directly (3):
- Foxp3 (forkhead box P3): ISO PMID:25483347
- H2-Ab1 (histocompatibility 2, class II antigen A, beta 1): ISO PMID:14522182
- H2-Eb1 (histocompatibility 2, class II antigen E beta): ISO PMID:14522182

Disease: multidrug-resistant tuberculosis
A tuberculosis that is resistant to isoniazid and rifampicin, the two most powerful first-line anti-TB drugs.
Identifier: DOID:401
Synonyms: drug-resistant tuberculosis; MDR tuberculosis; multi-drug resistant tuberculosis
Parent terms: is a tuberculosis
